Protein modification > acetylation > NatB N-terminal acetylase complex > auxiliary component NAA25
Beta vulgaris subsp. vulgaris, MapMan bin assignment (MapMan store resource 534)

Identifier: 18.2.2.2
Parent bin: Protein modification > acetylation > NatB N-terminal acetylase complex

Genes assigned to this bin (1):
- bv7_175000_xpyt
